A KEGG organism pathway
Organism: Sulfitobacter dubius (Prokaryotes > Bacteria > Alphaproteobacteria > Sulfitobacter)
The steps and any description are KEGG's general ones. This genome's genes are matched to them by orthology.
Only part of this genome's gene assignments is listed here.

## Reaction sequence 1 (genes listed for only part of it)
Step 1: 5-Phospho-alpha-D-ribose 1-diphosphate + L-Glutamine => 5-Phosphoribosylamine. 5-Phosphoribosylamine + Diphosphate + L-Glutamate <=> L-Glutamine + 5-Phospho-alpha-D-ribose 1-diphosphate + H2O (R01072, EC 2.4.2.14). Catalysed by amidophosphoribosyltransferase: purF (R1T39_02055).
Step 2: 5-Phosphoribosylamine => 5'-Phosphoribosylglycinamide. ATP + 5-Phosphoribosylamine + Glycine <=> ADP + Orthophosphate + 5'-Phosphoribosylglycinamide (R04144, EC 6.3.4.13). Catalysed by phosphoribosylamine---glycine ligase: purD (R1T39_06010).
Step 3: 5'-Phosphoribosylglycinamide => 5'-Phosphoribosyl-N-formylglycinamide. 10-Formyltetrahydrofolate + 5'-Phosphoribosylglycinamide <=> Tetrahydrofolate + 5'-Phosphoribosyl-N-formylglycinamide (R04325, EC 2.1.2.2). Catalysed by phosphoribosylglycinamide formyltransferase 1: purN (R1T39_02800).
Step 4: 5'-Phosphoribosyl-N-formylglycinamide => 2-(Formamido)-N1-(5'-phosphoribosyl)acetamidine. ATP + 5'-Phosphoribosyl-N-formylglycinamide + L-Glutamine + H2O <=> ADP + Orthophosphate + 2-(Formamido)-N1-(5'-phosphoribosyl)acetamidine + L-Glutamate (R04463, EC 6.3.5.3). Catalysed by phosphoribosylformylglycinamidine synthase subunit PurS: purS (R1T39_02850); phosphoribosylformylglycinamidine synthase subunit PurQ / glutaminase: purQ (R1T39_02855); phosphoribosylformylglycinamidine synthase subunit PurL: purL (R1T39_02150).
Step 5: 2-(Formamido)-N1-(5'-phosphoribosyl)acetamidine => Aminoimidazole ribotide. ATP + 2-(Formamido)-N1-(5'-phosphoribosyl)acetamidine <=> ADP + Orthophosphate + Aminoimidazole ribotide (R04208, EC 6.3.3.1). Catalysed by phosphoribosylformylglycinamidine cyclo-ligase: purM (R1T39_02795).
Step 6: Aminoimidazole ribotide => 5-Carboxyamino-1-(5-phospho-D-ribosyl)imidazole. Reaction R07404.
Step 7: 5-Carboxyamino-1-(5-phospho-D-ribosyl)imidazole <=> 1-(5-Phospho-D-ribosyl)-5-amino-4-imidazolecarboxylate (R07405, EC 5.4.99.18). Catalysed by 5-(carboxyamino)imidazole ribonucleotide mutase: purE (R1T39_07800).
Step 8: 1-(5-Phospho-D-ribosyl)-5-amino-4-imidazolecarboxylate <=> 1-(5'-Phosphoribosyl)-5-amino-4-(N-succinocarboxamide)-imidazole. Reaction R04591.
Step 9: 1-(5'-Phosphoribosyl)-5-amino-4-(N-succinocarboxamide)-imidazole <=> 1-(5'-Phosphoribosyl)-5-amino-4-imidazolecarboxamide. 1-(5'-Phosphoribosyl)-5-amino-4-(N-succinocarboxamide)-imidazole <=> Fumarate + 1-(5'-Phosphoribosyl)-5-amino-4-imidazolecarboxamide (R04559, EC 4.3.2.2). Catalysed by adenylosuccinate lyase: purB (R1T39_01005).
Step 10: 1-(5'-Phosphoribosyl)-5-amino-4-imidazolecarboxamide => 1-(5'-Phosphoribosyl)-5-formamido-4-imidazolecarboxamide. 10-Formyltetrahydrofolate + 1-(5'-Phosphoribosyl)-5-amino-4-imidazolecarboxamide <=> Tetrahydrofolate + 1-(5'-Phosphoribosyl)-5-formamido-4-imidazolecarboxamide (R04560, EC 2.1.2.3). Catalysed by phosphoribosylaminoimidazolecarboxamide formyltransferase / IMP cyclohydrolase: purH (R1T39_12435).
Step 11: 1-(5'-Phosphoribosyl)-5-formamido-4-imidazolecarboxamide <=> IMP. IMP + H2O <=> 1-(5'-Phosphoribosyl)-5-formamido-4-imidazolecarboxamide (R01127, EC 3.5.4.10). Catalysed by phosphoribosylaminoimidazolecarboxamide formyltransferase / IMP cyclohydrolase: purH.

## Reaction sequence 2 (genes listed for only part of it)
Step 1: AMP => IMP. Reaction R00181.
Step 2: IMP => Inosine. IMP + H2O <=> Inosine + Orthophosphate (R01126, EC 3.1.3.5). Catalysed by 5'/3'-nucleotidase: surE (R1T39_05180).
Step 3: From the substrate of step 1: AMP => Adenosine. AMP + H2O <=> Adenosine + Orthophosphate (R00183, EC 3.1.3.5). Catalysed by 5'/3'-nucleotidase: surE.
Step 4: Adenosine => Inosine. Adenosine + H2O <=> Inosine + Ammonia (R01560, EC 3.5.4.4). Catalysed by purine-nucleoside/S-methyl-5'-thioadenosine phosphorylase / adenosine deaminase: pgeF (R1T39_07755).
Step 5: Inosine <=> Hypoxanthine. Inosine + Orthophosphate <=> Hypoxanthine + alpha-D-Ribose 1-phosphate (R01863, EC 2.4.2.1). Catalysed by purine-nucleoside phosphorylase: deoD (R1T39_14855); purine-nucleoside/S-methyl-5'-thioadenosine phosphorylase / adenosine deaminase: pgeF.
Step 6: Hypoxanthine => Xanthine. Hypoxanthine + NAD+ + H2O <=> Xanthine + NADH + H+ (R01768, EC 1.17.1.4). Catalysed by xanthine dehydrogenase YagR molybdenum-binding subunit: R1T39_17270; xanthine dehydrogenase small subunit: xdhA (R1T39_13800); xanthine dehydrogenase large subunit: xdhB (R1T39_13795); xanthine dehydrogenase YagT iron-sulfur-binding subunit: R1T39_17260.
Step 7: Xanthine => Urate. Xanthine + NAD+ + H2O <=> Urate + NADH + H+ (R02103, EC 1.17.1.4). Catalysed by xanthine dehydrogenase YagR molybdenum-binding subunit: R1T39_17270; xanthine dehydrogenase small subunit: xdhA; xanthine dehydrogenase large subunit: xdhB; xanthine dehydrogenase YagT iron-sulfur-binding subunit: R1T39_17260.

## Reaction sequence 3
Step 1: IMP => Xanthosine 5'-phosphate. IMP + NAD+ + H2O <=> Xanthosine 5'-phosphate + NADH + H+ (R01130, EC 1.1.1.205). Catalysed by IMP dehydrogenase: guaB (R1T39_03675).
Step 2: Xanthosine 5'-phosphate => GMP. ATP + Xanthosine 5'-phosphate + Ammonia <=> AMP + Diphosphate + GMP (R01230, EC 6.3.5.2). Catalysed by GMP synthase (glutamine-hydrolysing): guaA (R1T39_03980). Alternatively: ATP + Xanthosine 5'-phosphate + L-Glutamine + H2O <=> AMP + Diphosphate + GMP + L-Glutamate (R01231, EC 6.3.5.2). Catalysed by GMP synthase (glutamine-hydrolysing): guaA.
Step 3: GMP <=> GDP. ATP + GMP <=> ADP + GDP (R00332, EC 2.7.4.8). Catalysed by guanylate kinase: gmk (R1T39_03130).
Step 4: GDP <=> GTP. ATP + GDP <=> ADP + GTP (R00330, EC 2.7.4.6). Catalysed by nucleoside-diphosphate kinase: ndk (R1T39_02760).

## Reaction sequence 4 (genes listed for only part of it)
Step 1: IMP => N6-(1,2-Dicarboxyethyl)-AMP. Reaction R01135.
Step 2: N6-(1,2-Dicarboxyethyl)-AMP => AMP. N6-(1,2-Dicarboxyethyl)-AMP <=> Fumarate + AMP (R01083, EC 4.3.2.2). Catalysed by adenylosuccinate lyase: purB.
Step 3: AMP <=> ADP. ATP + AMP <=> 2 ADP (R00127, EC 2.7.4.3). Catalysed by adenylate kinase: R1T39_08620.
Step 4: ADP <=> ATP. ATP + NDP <=> ADP + Nucleoside triphosphate (R00331, EC 2.7.4.6). Catalysed by nucleoside-diphosphate kinase: ndk.

## Reaction sequence 5 (genes listed for only part of it)
Step 1: GMP => Guanosine. GMP + H2O <=> Guanosine + Orthophosphate (R01227, EC 3.1.3.5). Catalysed by 5'/3'-nucleotidase: surE.
Step 2: Guanosine <=> Guanine. Guanosine + Orthophosphate <=> Guanine + alpha-D-Ribose 1-phosphate (R02147, EC 2.4.2.1). Catalysed by purine-nucleoside phosphorylase: deoD; purine-nucleoside/S-methyl-5'-thioadenosine phosphorylase / adenosine deaminase: pgeF.
Step 3: Guanine => Xanthine. Reaction R01676.
Step 4: Xanthine => Urate. Reaction R02103 (R1T39_17270, xdhA, xdhB, R1T39_17260), as in step 7 of reaction sequence 2.

## Further reactions
* 5-Hydroxyisourate => 5-Hydroxy-2-oxo-4-ureido-2,5-dihydro-1H-imidazole-5-carboxylate. 5-Hydroxyisourate + H2O <=> 5-Hydroxy-2-oxo-4-ureido-2,5-dihydro-1H-imidazole-5-carboxylate (R06601, EC 3.5.2.17). Catalysed by 5-hydroxyisourate hydrolase: uraH (R1T39_03435).
* (S)-Allantoin <=> Allantoate. (S)-Allantoin + H2O <=> Allantoate (R02425, EC 3.5.2.5). Catalysed by allantoinase: puuE (R1T39_03440).
* AMP => Adenine. AMP + H2O <=> Adenine + D-Ribose 5-phosphate (R00182, EC 3.2.2.4). Catalysed by AMP nucleosidase: R1T39_11505.
* Adenine => Hypoxanthine. Adenine + H2O <=> Hypoxanthine + Ammonia (R01244, EC 3.5.4.2). Catalysed by adenine deaminase: ade (R1T39_11510).
* Hypoxanthine => IMP. IMP + Diphosphate <=> Hypoxanthine + 5-Phospho-alpha-D-ribose 1-diphosphate (R01132, EC 2.4.2.8). Catalysed by hypoxanthine phosphoribosyltransferase: hpt (R1T39_03925).
* Adenine <=> Deoxyadenosine. Deoxyadenosine + Orthophosphate <=> Adenine + 2-Deoxy-D-ribose 1-phosphate (R02557, EC 2.4.2.1). Catalysed by purine-nucleoside phosphorylase: deoD.
* dAMP <=> dADP. ATP + dAMP <=> ADP + dADP (R01547, EC 2.7.4.3). Catalysed by adenylate kinase: R1T39_08620.
* dADP <=> dATP. ATP + dADP <=> ADP + dATP (R01137, EC 2.7.4.6). Catalysed by nucleoside-diphosphate kinase: ndk.
* dAMP <=> Deoxyadenosine. dAMP + H2O <=> Deoxyadenosine + Orthophosphate (R02088, EC 3.1.3.5). Catalysed by 5'/3'-nucleotidase: surE.
* Deoxyinosine <=> Hypoxanthine. Deoxyinosine + Orthophosphate <=> Hypoxanthine + 2-Deoxy-D-ribose 1-phosphate (R02748, EC 2.4.2.1). Catalysed by purine-nucleoside phosphorylase: deoD.
* Adenosine <=> Adenine. Adenosine + Orthophosphate <=> Adenine + alpha-D-Ribose 1-phosphate (R01561, EC 2.4.2.1). Catalysed by purine-nucleoside phosphorylase: deoD; purine-nucleoside/S-methyl-5'-thioadenosine phosphorylase / adenosine deaminase: pgeF.
* Xanthine => Xanthosine 5'-phosphate. Xanthosine 5'-phosphate + Diphosphate <=> Xanthine + 5-Phospho-alpha-D-ribose 1-diphosphate (R02142, EC 2.4.2.22, 2.4.2.8). Catalysed by hypoxanthine phosphoribosyltransferase: hpt; xanthine phosphoribosyltransferase: gpt (R1T39_02295).
* Xanthosine 5'-phosphate => Xanthosine. Xanthosine 5'-phosphate + H2O <=> Xanthosine + Orthophosphate (R02719, EC 3.1.3.5). Catalysed by 5'/3'-nucleotidase: surE.
* Xanthosine <=> Xanthine. Xanthosine + Orthophosphate <=> Xanthine + alpha-D-Ribose 1-phosphate (R02297, EC 2.4.2.1). Catalysed by purine-nucleoside phosphorylase: deoD.
* (S)-Allantoin <=> (R)(-)-Allantoin (R03925, EC 5.1.99.3). Catalysed by allantoin racemase: R1T39_17315.
* Urea => HCO3- + Ammonia. Urea + 2 H2O <=> HCO3- + 2 Ammonia (R13420, EC 3.5.1.5). Catalysed by urease subunit alpha: ureC (R1T39_16100); urease subunit beta: R1T39_16105; urease subunit gamma: R1T39_16115.
* Carbamoyl phosphate => HCO3- + Ammonia. ATP + Ammonia + HCO3- <=> ADP + Carbamoyl phosphate + H2O (R00150, EC 2.7.2.2). Catalysed by carbamate kinase: arcC (R1T39_18340).
* ATP => AMP. ATP + H2O <=> AMP + Diphosphate (R00087, EC 3.6.1.9). Catalysed by nucleoside triphosphate diphosphatase: mazG (R1T39_02655).
* 3',5'-Cyclic AMP => AMP. 3',5'-Cyclic AMP + H2O <=> AMP (R00191, EC 3.1.4.53). Catalysed by 3',5'-cyclic-AMP phosphodiesterase: R1T39_06985.
* Guanine => GMP. GMP + Diphosphate <=> Guanine + 5-Phospho-alpha-D-ribose 1-diphosphate (R01229, EC 2.4.2.22, 2.4.2.8). Catalysed by hypoxanthine phosphoribosyltransferase: hpt; xanthine phosphoribosyltransferase: gpt.
* dGDP <=> dGTP. ATP + dGDP <=> ADP + dGTP (R01857, EC 2.7.4.6). Catalysed by nucleoside-diphosphate kinase: ndk.
* dGTP => dGMP. dGTP + H2O <=> dGMP + Diphosphate (R01855, EC 3.6.1.-). Catalysed by XTP/dITP diphosphohydrolase: rdgB (R1T39_10730).
* dGMP <=> Deoxyguanosine. dGMP + H2O <=> Deoxyguanosine + Orthophosphate (R01968, EC 3.1.3.5). Catalysed by 5'/3'-nucleotidase: surE.
* dGMP <=> dGDP. ATP + dGMP <=> ADP + dGDP (R02090, EC 2.7.4.8). Catalysed by guanylate kinase: gmk.
* N6-Succino-2-amino-2'-deoxyadenylate => dZMP. N6-Succino-2-amino-2'-deoxyadenylate <=> dZMP + Fumarate (R12851, EC 4.3.2.2). Catalysed by adenylosuccinate lyase: purB.
* dZMP => dZDP. dZMP + ATP <=> dZDP + ADP (R12852, EC 2.7.4.8). Catalysed by guanylate kinase: gmk.
* dZDP => dZTP. dZDP + ATP <=> dZTP + ADP (R12853, EC 2.7.4.6). Catalysed by nucleoside-diphosphate kinase: ndk.
* Deoxyguanosine <=> Guanine. Deoxyguanosine + Orthophosphate <=> Guanine + 2-Deoxy-D-ribose 1-phosphate (R01969, EC 2.4.2.1). Catalysed by purine-nucleoside phosphorylase: deoD.
* GTP => GMP. GTP + H2O <=> GMP + Diphosphate (R00426, EC 3.6.1.9). Catalysed by nucleoside triphosphate diphosphatase: mazG.
* IDP <=> ITP. ATP + IDP <=> ADP + ITP (R00722, EC 2.7.4.6). Catalysed by nucleoside-diphosphate kinase: ndk.
* ITP => IMP. ITP + H2O <=> IMP + Diphosphate (R00720, EC 3.6.1.66). Catalysed by XTP/dITP diphosphohydrolase: rdgB; nucleoside triphosphate diphosphatase: mazG.
* XTP => Xanthosine 5'-phosphate. XTP + H2O <=> Xanthosine 5'-phosphate + Diphosphate (R02720, EC 3.6.1.66). Catalysed by XTP/dITP diphosphohydrolase: rdgB.
* dIDP <=> dITP. ATP + dIDP <=> ADP + dITP (R03530, EC 2.7.4.6). Catalysed by nucleoside-diphosphate kinase: ndk.
* dITP => 2'-Deoxyinosine 5'-phosphate. dITP + H2O <=> 2'-Deoxyinosine 5'-phosphate + Diphosphate (R03531, EC 3.6.1.66). Catalysed by XTP/dITP diphosphohydrolase: rdgB.
* 2',3'-Cyclic AMP => 3'-AMP. 2',3'-Cyclic AMP + H2O <=> 3'-AMP (R03537, EC 3.1.4.16). Catalysed by 2',3'-cyclic-nucleotide 2'-phosphodiesterase / 3'-nucleotidase: R1T39_01660.
* 3'-AMP => Adenosine. 3'-AMP + H2O <=> Adenosine + Orthophosphate (R01562, EC 3.1.3.6). Catalysed by 2',3'-cyclic-nucleotide 2'-phosphodiesterase / 3'-nucleotidase: R1T39_01660; 5'/3'-nucleotidase: surE.
* 2',3'-Cyclic GMP => Guanosine 3'-phosphate. 2',3'-Cyclic GMP + H2O <=> Guanosine 3'-phosphate (R05135, EC 3.1.4.16). Catalysed by 2',3'-cyclic-nucleotide 2'-phosphodiesterase / 3'-nucleotidase: R1T39_01660.
* Guanosine 3'-phosphate => Guanosine. Guanosine 3'-phosphate + H2O <=> Guanosine + Orthophosphate (R02148, EC 3.1.3.6). Catalysed by 2',3'-cyclic-nucleotide 2'-phosphodiesterase / 3'-nucleotidase: R1T39_01660; 5'/3'-nucleotidase: surE.
* Sulfate => Adenylyl sulfate. ATP + Sulfate <=> Diphosphate + Adenylyl sulfate (R00529, EC 2.7.7.4). Catalysed by bifunctional enzyme CysN/CysC: cysN (R1T39_18875); sulfate adenylyltransferase subunit 2: cysD (R1T39_18870).
* Adenylyl sulfate => 3'-Phosphoadenylyl sulfate. ATP + Adenylyl sulfate <=> ADP + 3'-Phosphoadenylyl sulfate (R00509, EC 2.7.1.25). Catalysed by bifunctional enzyme CysN/CysC: cysN.

This pathway is Purine metabolism - Sulfitobacter dubius.
KEGG pathway sdub00230
Class: Metabolism > Nucleotide metabolism

## Modules complete in this genome
* De novo purine biosynthesis, PRPP + glutamine => IMP (M00048)
* Adenine ribonucleotide biosynthesis, IMP => ADP,ATP (M00049)
* Guanine ribonucleotide biosynthesis, IMP => GDP,GTP (M00050)
* Adenine ribonucleotide degradation, AMP => Urate (M00958)
